TCA cycle in Roseateles depolymerans KCTC 42856

Genome GCF_001483865.1 (Betaproteobacteria); 14 of 16 orthologous groups present.

- GltA, Citrate synthase (COG0372; EC 2.3.3.16): RD2015_RS13715 (WP_058935372.1, 436 aa)
- AcnA, Aconitase A (COG1048; EC 4.2.1.3): RD2015_RS09175 (WP_058934622.1, 906 aa)
- AcnB, Aconitase B (COG1049; EC 4.2.1.3): RD2015_RS13775 (WP_058935384.1, 863 aa)
- Icd, Isocitrate dehydrogenase (COG0538; EC 1.1.1.42): RD2015_RS16375 (WP_058935817.1, 417 aa)
- LeuB, Isocitrate dehydrogenase (COG0473; EC 1.1.1.42): RD2015_RS00200 (WP_058933172.1, 354 aa), RD2015_RS11430 (WP_058934993.1, 370 aa)
- SucA, 2-oxoglutarate dehydrogenase complex, dehydrogenase (E1) component (COG0567; EC 1.2.4.2): RD2015_RS03850 (WP_058933772.1, 849 aa), RD2015_RS07295 (WP_083525420.1, 1000 aa), RD2015_RS07320 (WP_058934326.1, 950 aa)
- SucD, Succinyl-CoA synthetase, alpha subunit (COG0074; EC 6.2.1.5): RD2015_RS23485 (WP_058936969.1, 297 aa)
- SucC, Succinyl-CoA synthetase, beta subunit (COG0045; EC 6.2.1.5): RD2015_RS23490 (WP_058936970.1, 386 aa)
- SdhA, Succinate dehydrogenase, flavoprotein subunit (COG1053; EC 1.3.5.1): RD2015_RS13730 (WP_058935375.1, 601 aa)
- SdhB/FrdB, Succinate dehydrogenase, Fe-S protein subunit (COG0479; EC 1.3.5.1): RD2015_RS13725 (WP_058935374.1, 234 aa)
- TtdA, Fumarate hydratase class I, N-terminal domain (COG1951; EC 4.2.1.2): RD2015_RS09875 (WP_058934732.1, 513 aa)
- FumA, Fumarate hydratase class I, C-terminal domain (COG1838; EC 4.2.1.2): RD2015_RS09875 (WP_058934732.1, 513 aa)
- FumC, Fumarase hydratase, class II (COG0114; EC 4.2.1.2): RD2015_RS03390 (WP_058937163.1, 466 aa), RD2015_RS04440 (WP_058933869.1, 462 aa)
- Mdh, Malate dehydrogenase (COG0039; EC 1.1.1.37): RD2015_RS13750 (WP_058935379.1, 328 aa)
Not found in this genome: IcdM (COG2838), AllD (COG2055)
